Gluconeogenesis in Suricata suricatta

Class: Carbohydrate biosynthesis. Proteins placed by automatic annotation (unreviewed entries).

Member: phosphoenolpyruvate carboxykinase (GTP) (EC 4.1.1.32). Genes: PCK2 (A0A673UPL7), PCK1 (A0A673UQV0)
  oxaloacetate + GTP = phosphoenolpyruvate + GDP + CO2 [RHEA:10388]
  L-seryl-[protein] + GTP = O-phospho-L-seryl-[protein] + GDP + H(+) [RHEA:64020]
Member: fructose-bisphosphatase (EC 3.1.3.11). Genes: FBP2 (A0A673TD69), FBP1 (A0A673TH75)
  beta-D-fructose 1,6-bisphosphate + H2O = beta-D-fructose 6-phosphate + phosphate [RHEA:11064]
Member: glucose-6-phosphatase (EC 3.1.3.9). Genes: G6PC2 (A0A673U8B3), G6PC1 (A0A673V4H0)
  D-glucose 6-phosphate + H2O = D-glucose + phosphate [RHEA:16689]
Member: triose-phosphate isomerase (EC 5.3.1.1); methylglyoxal synthase (EC 4.2.3.3). Genes: TPI1 (A0A673TWF0)
  D-glyceraldehyde 3-phosphate = dihydroxyacetone phosphate [RHEA:18585]
  dihydroxyacetone phosphate = methylglyoxal + phosphate [RHEA:17937]
Member: pyruvate carboxylase (EC 6.4.1.1). Genes: PC (A0A673TP14)
  hydrogencarbonate + pyruvate + ATP = oxaloacetate + ADP + phosphate + H(+) [RHEA:20844]
Other members. Genes: PCK2 (A0A673UZ81), G6PC3 (A0A673VF83)
